# Fluorobenzoate degradation - Streptomyces rochei
KEGG pathway srj00364
Organism: Streptomyces rochei (Prokaryotes > Bacteria > Actinomycetota > Streptomyces)
Genes are placed on KEGG's reference pathway by orthology. The organism may not use every step.
Class: Metabolism > Xenobiotics biodegradation and metabolism

Reactions
* 5-Fluoromuconolactone => 2-Maleylacetate. 5-Fluoromuconolactone + H2O <=> 2-Maleylacetate + Hydrofluoric acid (R08120, EC 3.1.1.45). Catalysed by carboxymethylenebutenolidase: SRO_0439, SRO_0766, SRO_6769.
* 4-Fluoromuconolactone => 2-Maleylacetate. 4-Fluoromuconolactone + H2O <=> 2-Maleylacetate + Hydrofluoric acid (R08121, EC 3.1.1.45). Catalysed by carboxymethylenebutenolidase: SRO_0439, SRO_0766, SRO_6769.
